1-deoxy-D-xylulose 5-phosphate biosynthesis in Hufsiella arboris

Class: Metabolic intermediate biosynthesis. Proteins placed by automatic annotation (unreviewed entries).

Sub-pathway: 1-deoxy-D-xylulose 5-phosphate from D-glyceraldehyde 3-phosphate and pyruvate
Step 1 of 1: 1-deoxy-D-xylulose-5-phosphate synthase (EC 2.2.1.7). Genes: dxs (GS399_12165, A0A7K1YBB8)
  D-glyceraldehyde 3-phosphate + pyruvate + H(+) = 1-deoxy-D-xylulose 5-phosphate + CO2 [RHEA:12605]
